MapMan bin: RNA processing > pre-RNA splicing > spliceosome-associated non-snRNP MOS4-associated complex (MAC) > associated components > component Bud31
Species: Physcomitrium patens
Database: MapMan bin assignment (MapMan store resource 542)
Identifier: 16.1.3.2.9
Parent bin: RNA processing > pre-RNA splicing > spliceosome-associated non-snRNP MOS4-associated complex (MAC) > associated components

Genes assigned to this bin (2):
- pp3c1_11070v3.1
- pp3c2_27530v3.1
